L-valine degradation in Spizaetus tyrannus

Class: Amino-acid degradation. Proteins placed by automatic annotation (unreviewed entries).

Member: 3-hydroxyisobutyryl-CoA hydrolase (EC 3.1.2.4). Genes: Hibch (SPITYR_R00734, A0A7L0BV28)
  3-hydroxy-2-methylpropanoyl-CoA + H2O = 3-hydroxy-2-methylpropanoate + CoA + H(+) [RHEA:20888]
